# External stimuli response > toxic compounds

Organism: Pisum sativum
Source: MapMan bin assignment (PLAZA 5.0)

External stimuli response > toxic compounds > heavy metal (3):
- Psat3g140160
- Psat7g239160
- Psat3g150320

External stimuli response > toxic compounds > arsenic (16):
Psat3g048320, Psat7g169720, Psat4g100800, Psat7g155120, Psat5g224760, Psat2g153680, Psat2g151400, Psat3g041600, Psat1g188520, Psat3g057120, Psat2g153840, Psat6g125080, Psat6g125040, Psat3g055600, Psat6g240120, Psat2g153800

Identifier: 26.7
Parent bin: External stimuli response
Child terms with annotated genes: External stimuli response > toxic compounds > heavy metal (3); External stimuli response > toxic compounds > arsenic (16)
